# RNA processing > pre-mRNA splicing > U12-type-intron-specific minor spliceosome > U11/U12 small nuclear ribonucleoprotein particle (snRNP) > protein factor (U11/U12-25K)

Organism: Musa acuminata
Source: MapMan bin assignment (PLAZA 5.0)

Genes assigned to this bin (1):
- Ma08_g14250

Identifier: 16.2.4.2.2
Parent bin: RNA processing > pre-mRNA splicing > U12-type-intron-specific minor spliceosome > U11/U12 small nuclear ribonucleoprotein particle (snRNP)
